A KEGG organism pathway
Organism: Lucilia cuprina (Australian sheep blowfly) (Eukaryotes > Animals > Insects > Diptera)
The steps and any description are KEGG's general ones. This genome's genes are matched to them by orthology.
Only part of this genome's gene assignments is listed here.

[Reaction sequence 1 (genes listed for only part of it)]
(1) L-Methionine => S-Adenosyl-L-methionine. Orthophosphate + Diphosphate + S-Adenosyl-L-methionine <=> ATP + L-Methionine + H2O (R00177, EC 2.5.1.6). Catalysed by S-adenosylmethionine synthetase: Sam-S (111675201).
(2) S-Adenosyl-L-methionine => S-Adenosyl-L-homocysteine. Reaction R04858.
(3) S-Adenosyl-L-homocysteine => L-Homocysteine. S-Adenosyl-L-homocysteine + H2O <=> Adenosine + L-Homocysteine (R00192, EC 3.13.2.1). Catalysed by adenosylhomocysteinase: 111677189, Ahcy (111678630), AhcyL1 (111689541).
(4) L-Serine + L-Homocysteine => L-Cystathionine. L-Serine + L-Homocysteine <=> L-Cystathionine + H2O (R01290, EC 4.2.1.22). Catalysed by cystathionine beta-synthase: 111684334.

[Reaction sequence 2 (genes listed for only part of it)]
(1) Tetrahydrofolate <=> 5,10-Methylenetetrahydrofolate. 5,10-Methylenetetrahydrofolate + Glycine + H2O <=> Tetrahydrofolate + L-Serine (R00945, EC 2.1.2.1). Catalysed by glycine hydroxymethyltransferase: Shmt (111678957).
(2) 5,10-Methylenetetrahydrofolate <=> 5,10-Methenyltetrahydrofolate. 5,10-Methylenetetrahydrofolate + NAD+ <=> 5,10-Methenyltetrahydrofolate + NADH (R01218, EC 1.5.1.15). Catalysed by methylenetetrahydrofolate dehydrogenase(NAD+) / 5,10-methenyltetrahydrofolate cyclohydrolase: Nmdmc (111676766).
(3) 5,10-Methenyltetrahydrofolate <=> 10-Formyltetrahydrofolate. 5,10-Methenyltetrahydrofolate + H2O <=> 10-Formyltetrahydrofolate + H+ (R01655, EC 3.5.4.9). Catalysed by methylenetetrahydrofolate dehydrogenase(NAD+) / 5,10-methenyltetrahydrofolate cyclohydrolase: Nmdmc.
(4) 10-Formyltetrahydrofolate <=> Tetrahydrofolate. Reaction R00943.

[Further reactions]
  Sarcosine => Glycine. Sarcosine + Tetrahydrofolate + Electron-transferring flavoprotein <=> Glycine + 5,10-Methylenetetrahydrofolate + Reduced electron-transferring flavoprotein (R00611, EC 1.5.8.3). Catalysed by sarcosine dehydrogenase: Sardh (111688870).
  L-Cystathionine => L-Cysteine. L-Cystathionine + H2O <=> L-Cysteine + Ammonia + 2-Oxobutanoate (R01001, EC 4.4.1.1). Catalysed by cystathionine gamma-lyase: Cth (111685425).
  Betaine aldehyde => Betaine. Betaine aldehyde + NAD+ + H2O <=> Betaine + NADH + 2 H+ (R02565, EC 1.2.1.8). Catalysed by aldehyde dehydrogenase family 7 member A1: Aldh7A1 (111687514).
  Betaine aldehyde => Betaine. Betaine aldehyde + NADP+ + H2O <=> Betaine + NADPH + 2 H+ (R02566, EC 1.2.1.8). Catalysed by aldehyde dehydrogenase family 7 member A1: Aldh7A1.
  Tetrahydrofolate <=> 5,10-Methylenetetrahydrofolate. [Protein]-S8-aminomethyldihydrolipoyllysine + Tetrahydrofolate <=> Dihydrolipoylprotein + 5,10-Methylenetetrahydrofolate + Ammonia (R04125, EC 2.1.2.10). Catalysed by glycine cleavage system T protein (aminomethyltransferase): 111689798.
  5,10-Methylenetetrahydrofolate => 5-Methyltetrahydrofolate. 5-Methyltetrahydrofolate + NADP+ <=> 5,10-Methylenetetrahydrofolate + NADPH + H+ (R01224, EC 1.5.1.53). Catalysed by methylenetetrahydrofolate reductase (NADPH): 111684318.
  5,10-Methylenetetrahydrofolate <=> Dihydrofolate. dUMP + 5,10-Methylenetetrahydrofolate <=> Dihydrofolate + dTMP (R02101, EC 2.1.1.45). Catalysed by thymidylate synthase: 111684499.
  Dihydrofolate <=> Tetrahydrofolate. Tetrahydrofolate + NAD+ <=> Dihydrofolate + NADH + H+ (R00936, EC 1.5.1.3). Catalysed by dihydrofolate reductase: Dhfr (111680160).
  Dihydrofolate <=> Tetrahydrofolate. Tetrahydrofolate + NADP+ <=> Dihydrofolate + NADPH + H+ (R00939, EC 1.5.1.3). Catalysed by dihydrofolate reductase: Dhfr.
  5,10-Methenyltetrahydrofolate => Folinic acid. Folinic acid <=> 5,10-Methenyltetrahydrofolate + H2O (R02300, EC 2.1.2.10). Catalysed by glycine cleavage system T protein (aminomethyltransferase): 111689798.
  Folinic acid => 5,10-Methenyltetrahydrofolate. ATP + Folinic acid + H+ <=> ADP + Orthophosphate + 5,10-Methenyltetrahydrofolate (R02301, EC 6.3.3.2). Catalysed by 5-formyltetrahydrofolate cyclo-ligase: Mthfs (111682242).
  5,10-Methenyltetrahydrofolate => Tetrahydrofolate. 5'-Phosphoribosylglycinamide + 5,10-Methenyltetrahydrofolate + H2O <=> 5'-Phosphoribosyl-N-formylglycinamide + Tetrahydrofolate (R04326, EC 2.1.2.2). Catalysed by phosphoribosylamine--glycine ligase / phosphoribosylglycinamide formyltransferase / phosphoribosylformylglycinamidine cyclo-ligase: Gart (111687291).
  10-Formyltetrahydrofolate => Tetrahydrofolate. 10-Formyltetrahydrofolate + NADP+ + H2O <=> Tetrahydrofolate + CO2 + NADPH + H+ (R00941, EC 1.5.1.6). Catalysed by formyltetrahydrofolate dehydrogenase: 111679234.
  10-Formyltetrahydrofolate <=> Tetrahydrofolate. 10-Formyltetrahydrofolate + 5'-Phosphoribosylglycinamide <=> Tetrahydrofolate + 5'-Phosphoribosyl-N-formylglycinamide (R04325, EC 2.1.2.2). Catalysed by phosphoribosylamine--glycine ligase / phosphoribosylglycinamide formyltransferase / phosphoribosylformylglycinamidine cyclo-ligase: Gart.
  10-Formyltetrahydrofolate <=> Tetrahydrofolate. 10-Formyltetrahydrofolate + 1-(5'-Phosphoribosyl)-5-amino-4-imidazolecarboxamide <=> Tetrahydrofolate + 1-(5'-Phosphoribosyl)-5-formamido-4-imidazolecarboxamide (R04560, EC 2.1.2.3). Catalysed by phosphoribosylaminoimidazolecarboxamide formyltransferase / IMP cyclohydrolase: 111674525.
  Glycine + S-Adenosyl-L-methionine => Sarcosine + S-Adenosyl-L-homocysteine. S-Adenosyl-L-methionine + Glycine <=> S-Adenosyl-L-homocysteine + Sarcosine (R00367, EC 2.1.1.20). Catalysed by glycine N-methyltransferase: 111682604.
  L-Homocysteine => L-Methionine. S-Methyl-L-methionine + L-Homocysteine <=> 2 L-Methionine (R11063, EC 2.1.1.10). Catalysed by homocysteine S-methyltransferase: 111679524, 111679533.
  Folate => Tetrahydrofolate. Tetrahydrofolate + 2 NAD+ <=> Folate + 2 NADH + 2 H+ (R00937, EC 1.5.1.3). Catalysed by dihydrofolate reductase: Dhfr.
  Folate => Tetrahydrofolate. Tetrahydrofolate + 2 NADP+ <=> Folate + 2 NADPH + 2 H+ (R00940, EC 1.5.1.3). Catalysed by dihydrofolate reductase: Dhfr.
  Folate <=> Dihydrofolate. Dihydrofolate + NAD+ <=> Folate + NADH + H+ (R02235, EC 1.5.1.3). Catalysed by dihydrofolate reductase: Dhfr.
  Folate <=> Dihydrofolate. Dihydrofolate + NADP+ <=> Folate + NADPH + H+ (R02236, EC 1.5.1.3). Catalysed by dihydrofolate reductase: Dhfr.

[Other genes on the map]
  111690874: glycine dehydrogenase (decarboxylating), mitochondrial [K00281; EC 1.4.4.2]
  111681234: dihydrolipoyl dehydrogenase, mitochondrial [K00382; EC 1.8.1.4]
  ppl (111677081): glycine cleavage system H protein [K02437]

The pathway described above: One carbon pool by folate - Lucilia cuprina (Australian sheep blowfly)
KEGG pathway lcq00670
Class: Metabolism > Metabolism of cofactors and vitamins

[Modules complete in this genome]
  Methionine degradation (M00035)
  Cysteine biosynthesis, homocysteine + serine => cysteine (M00338)
  Glycine cleavage system (M00621)
